Glycerophospholipid metabolism in Erythrobacter insulae

Class: Membrane lipid metabolism. Proteins placed by automatic annotation (unreviewed entries).

Member: glycerol-3-phosphate dehydrogenase [NAD(P)(+)] (EC 1.1.1.94); glycerol-3-phosphate dehydrogenase (NAD(+)) (EC 1.1.1.8). Genes: gpsA (FGU71_09930, A0A547PDC6)
  sn-glycerol 3-phosphate + NAD(+) = dihydroxyacetone phosphate + NADH + H(+) [RHEA:11092]
  sn-glycerol 3-phosphate + NADP(+) = dihydroxyacetone phosphate + NADPH + H(+) [RHEA:11096]
